Glycerolipid metabolism - Methylophaga nitratireducenticrescens
KEGG pathway mej00561
Organism: Methylophaga nitratireducenticrescens (Prokaryotes > Bacteria > other Gammaproteobacteria > Methylophaga)
Genes are placed on KEGG's reference pathway by orthology. The organism may not use every step.
Class: Metabolism > Lipid metabolism

## Reactions
  1-Acyl-sn-glycerol 3-phosphate => Phosphatidate. Phosphatidate + CoA <=> 1-Acyl-sn-glycerol 3-phosphate + Acyl-CoA (R02241, EC 2.3.1.51). Catalysed by 1-acyl-sn-glycerol-3-phosphate acyltransferase: Q7A_610, Q7A_2438.
  Acyl phosphate + sn-Glycerol 3-phosphate => 1-Acyl-sn-glycerol 3-phosphate. Acyl phosphate + sn-Glycerol 3-phosphate <=> 1-Acyl-sn-glycerol 3-phosphate + Orthophosphate (R12241, EC 2.3.1.275). Catalysed by acyl phosphate:glycerol-3-phosphate acyltransferase: plsY (Q7A_338).
  1,2-Diacyl-sn-glycerol => Phosphatidate. ATP + 1,2-Diacyl-sn-glycerol <=> ADP + Phosphatidate (R02240, EC 2.7.1.107). Catalysed by diacylglycerol kinase (ATP): Q7A_233, Q7A_708, Q7A_03630, Q7A_1989.
  1,2-Diacyl-sn-glycerol => 1,2-Diacyl-3-alpha-D-glucosyl-sn-glycerol. UDP-glucose + 1,2-Diacyl-sn-glycerol <=> UDP + 1,2-Diacyl-3-alpha-D-glucosyl-sn-glycerol (R10850, EC 2.4.1.337). Catalysed by 1,2-diacylglycerol 3-alpha-glucosyltransferase: Q7A_705; 1,2-diacylglycerol 3-alpha-glucosyltransferase/glucuronosyltransferase: Q7A_791.
  Glycerone => Glycerone phosphate. Phosphoenolpyruvate + Glycerone <=> Pyruvate + Glycerone phosphate (R01012, EC 2.7.1.121). Catalysed by phosphoenolpyruvate---glycerone phosphotransferase subunit DhaK: Q7A_2496; phosphoenolpyruvate---glycerone phosphotransferase subunit DhaL: dhaL (Q7A_2494).
  Acyl-[acyl-carrier protein] => Acyl phosphate. Acyl-[acyl-carrier protein] + Orthophosphate <=> Acyl phosphate + Acyl-carrier protein (R12240, EC 2.3.1.274). Catalysed by phosphate acyltransferase: Q7A_2017.
